Glycosylphosphatidylinositol(GPI)-anchor biosynthesis in Trichinella spiralis
Subsystem of Path2Models BMID000000140484, a genome-scale metabolic model of Trichinella spiralis. It holds 6 reactions and 8 genes.
The model assigns no subsystems; reactions are grouped by the KEGG pathway of their KEGG reaction, so a group may be only a fragment of its pathway. Arrows are two-way because the pipeline did not curate directions.

- UDP + MNXM9315 <-> UDP-N-acetyl-alpha-D-glucosamine(2-) + a 1-phosphatidyl-1D-myo-inositol in the intracellular. R05916_c (EC 2.4.1.198), encoded by Tsp_06130 or Tsp_03777 or Tsp_10141. KEGG R05916.
- Dolichyl phosphate + MNXM9301 <-> Dolichyl phosphate D-mannose + MNXM9300 in the intracellular. MNXR36237_i (EC 2.4.1.-), encoded by Tsp_07331. KEGG R05921.
- Dolichyl phosphate + MNXM9293 <-> Dolichyl phosphate D-mannose + MNXM9282 in the intracellular. R05919_c, encoded by Tsp_10673. KEGG R05919.
- 1,2-diacyl-sn-glycerol + MNXM9300 <-> sn-glycero-3-phosphoethanolamine zwitterion + MNXM9293 in the intracellular. MNXR59964_i (EC 2.7.-.-), encoded by Tsp_09097. KEGG R05920.
- sn-glycero-3-phosphoethanolamine zwitterion + MNXM7903 <-> MNXM13348 + 1,2-diacyl-sn-glycerol in the intracellular. MNXR60657_i, encoded by Tsp_02075. KEGG R08107.
- sn-glycero-3-phosphoethanolamine zwitterion + MNXM9331 <-> MNXM13363 + 1,2-diacyl-sn-glycerol in the intracellular. MNXR59966_i (EC 2.7.-.-), encoded by Tsp_10282. KEGG R05924.